A KEGG organism pathway
Organism: Streptococcus anginosus SA1 (Prokaryotes > Bacteria > Bacilli > Streptococcus)
Genes are placed on KEGG's reference pathway by orthology. The organism may not use every step.

## Genes
- DK43_08350: UDP-N-acetylglucosamine:UDP-P N-acetylglucosaminyl-1-P transferase [K02851; EC 2.7.8.33, 2.7.8.35]
- DK43_00855: transferase [K00640; EC 2.3.1.30]
- DK43_01940: serine acetyltransferase [K00640; EC 2.3.1.30]

Name of this pathway: Exopolysaccharide biosynthesis - Streptococcus anginosus SA1
KEGG pathway sans00543
Class: Metabolism > Glycan biosynthesis and metabolism

Extracellular polysaccharides or exopolysaccharides (EPS) are diverse macromolecules synthesized by microorganisms and secreted into the surrounding environment. Major parts of biofilms for bacterial communities are formed by exopolysaccharides, such as colonic acid, alginate, Psl polysaccharide, poly-N-acetyl-glucosamine and vibrio polysaccharide. Other examples of EPSs include amylovoran and stewartan in plant-pathogenic bacteria, as well as industrially used xanthan.
